Organism: Vanilla planifolia
Source: MapMan bin assignment (PLAZA 5.0)

Genes assigned to this bin (4):
HPP92_022760, HPP92_027155, HPP92_027662, HPP92_027670

MapMan bin: Redox homeostasis > tocopherol biosynthesis > gamma-tocopherol methyltransferase (VTE4/TMT)
Identifier: 10.6.6
Parent bin: Redox homeostasis > tocopherol biosynthesis
